Pathway: D-Amino acid metabolism - Campylobacter devanensis
KEGG pathway cdev00470
Organism: Campylobacter devanensis (Prokaryotes > Bacteria > Campylobacterota > Campylobacter)
The steps and any description are KEGG's general ones. This genome's genes are matched to them by orthology.
Class: Metabolism > Metabolism of other amino acids

## Reactions
* D-Ornithine <=> 5-Amino-2-oxopentanoic acid. D-Ornithine + 2-Oxo acid <=> 5-Amino-2-oxopentanoic acid + D-Amino acid (R02459, EC 2.6.1.21). Catalysed by D-alanine transaminase: CIGN_0500.
* D-Arginine <=> 5-Guanidino-2-oxopentanoate. D-Arginine + 2-Oxo acid <=> 5-Guanidino-2-oxopentanoate + D-Amino acid (R02924, EC 2.6.1.21). Catalysed by D-alanine transaminase: CIGN_0500.
* L-Alanine <=> D-Alanine (R00401, EC 5.1.1.1). Catalysed by alanine racemase: alr (CIGN_0274).
* D-Alanine <=> Pyruvate. D-Alanine + 2-Oxoglutarate <=> Pyruvate + D-Glutamate (R01148, EC 2.6.1.21). Catalysed by D-alanine transaminase: CIGN_0500.
* D-Alanine => D-Alanyl-D-alanine. ATP + 2 D-Alanine <=> ADP + Orthophosphate + D-Alanyl-D-alanine (R01150, EC 6.3.2.4). Catalysed by D-alanine-D-alanine ligase: ddlA (CIGN_0970).
* D-Alanine <=> Pyruvate. D-Amino acid + Pyruvate <=> 2-Oxo acid + D-Alanine (R01344, EC 2.6.1.21). Catalysed by D-alanine transaminase: CIGN_0500.
* D-Glutamine => D-Glutamate. D-Glutamine + H2O <=> D-Glutamate + Ammonia (R01579, EC 3.5.1.2). Catalysed by phosphoribosylformylglycinamidine synthase subunit PurQ / glutaminase: purQ (CIGN_0859).
* D-Glutamate => UDP-N-acetylmuramoyl-L-alanyl-D-glutamate. ATP + UDP-N-acetylmuramoyl-L-alanine + D-Glutamate <=> ADP + Orthophosphate + UDP-N-acetylmuramoyl-L-alanyl-D-glutamate (R02783, EC 6.3.2.9). Catalysed by UDP-N-acetylmuramoylalanine--D-glutamate ligase: murD (CIGN_1294).
* L-Glutamate <=> D-Glutamate (R00260, EC 5.1.1.3). Catalysed by glutamate racemase: murI (CIGN_0382).
* D-Phenylalanine <=> Phenylpyruvate. D-Phenylalanine + 2-Oxoglutarate <=> Phenylpyruvate + D-Glutamate (R01582, EC 2.6.1.21). Catalysed by D-alanine transaminase: CIGN_0500.
* LL-2,6-Diaminoheptanedioate <=> meso-2,6-Diaminoheptanedioate (R02735, EC 5.1.1.7). Catalysed by diaminopimelate epimerase: dapF (CIGN_1502).
* meso-2,6-Diaminoheptanedioate => L-Lysine. meso-2,6-Diaminoheptanedioate <=> L-Lysine + CO2 (R00451, EC 4.1.1.20). Catalysed by diaminopimelate decarboxylase: lysA (CIGN_1248).
* D-Lysine => 6-Amino-2-oxohexanoate. D-Lysine + 2-Oxo acid <=> 6-Amino-2-oxohexanoate + D-Amino acid (R02851, EC 2.6.1.21). Catalysed by D-alanine transaminase: CIGN_0500.
